Plant cellulose biosynthesis in Citrus x clementina

Class: Glycan metabolism. Proteins placed by automatic annotation (unreviewed entries).

Member: cellulose synthase (UDP-forming) (EC 2.4.1.12). Genes: CICLE_v10024766mg (V4SQH8), CICLE_v10000117mg (V4TB53), CICLE_v10000103mg (V4TDJ1), CICLE_v10030723mg (V4TG79), CICLE_v10014155mg (V4U9X7), CICLE_v10010165mg (V4UR56), CICLE_v10007321mg (V4UVU7), CICLE_v10018639mg (V4VUR1), CICLE_v10007296mg (V4WBI3)
  [(1->4)-beta-D-glucosyl](n) + UDP-alpha-D-glucose = [(1->4)-beta-D-glucosyl](n+1) + UDP + H(+) [RHEA:19929]
